L-lysine biosynthesis via DAP pathway in Xylaria multiplex

Class: Amino-acid biosynthesis. Proteins placed by automatic annotation (unreviewed entries).

Sub-pathway: (S)-tetrahydrodipicolinate from L-aspartate
Step 2 of 4: aspartate-semialdehyde dehydrogenase (EC 1.2.1.11). Genes: GQX73_g6648 (A0A7C8ILT8)
  L-aspartate 4-semialdehyde + phosphate + NADP(+) = 4-phospho-L-aspartate + NADPH + H(+) [RHEA:24284]

Sub-pathway: LL-2,6-diaminopimelate from (S)-tetrahydrodipicolinate (succinylase route)
Step 3 of 3: succinyl-diaminopimelate desuccinylase (EC 3.5.1.18). Genes: GQX73_g8471 (A0A7C8MHZ2)
  N-succinyl-(2S,6S)-2,6-diaminopimelate + H2O = (2S,6S)-2,6-diaminopimelate + succinate [RHEA:22608]
